Organism: Homo sapiens

Predicted complexes listed under this subunit:
DFFA, [this subunit] [hu.MAP3]
DFFA, DFFB, [this subunit] [hu.MAP, hu.MAP2]

Subunit: TSPYL4